Organism: Flaviramulus basaltis. Proteins placed by automatic annotation (unreviewed entries).

Member: D-alanine--D-alanine ligase (EC 6.3.2.4). Genes: ddl (SAMN05428642_1011319, A0A1K2IF29)
  2 D-alanine + ATP = D-alanyl-D-alanine + ADP + phosphate + H(+) [RHEA:11224]
Member: UDP-N-acetylmuramate dehydrogenase (EC 1.3.1.98). Genes: murB (SAMN05428642_103362, A0A1K2IMZ7)
  UDP-N-acetyl-alpha-D-muramate + NADP(+) = UDP-N-acetyl-3-O-(1-carboxyvinyl)-alpha-D-glucosamine + NADPH + H(+) [RHEA:12248]
Member: glutamate racemase (EC 5.1.1.3). Genes: murI (SAMN05428642_1011163, A0A1K2IEG4)
  L-glutamate = D-glutamate [RHEA:12813]
Member: UDP-N-acetylmuramoyl-L-alanine--D-glutamate ligase (EC 6.3.2.9). Genes: murD (SAMN05428642_103179, A0A1K2IMI9)
  UDP-N-acetyl-alpha-D-muramoyl-L-alanine + D-glutamate + ATP = UDP-N-acetyl-alpha-D-muramoyl-L-alanyl-D-glutamate + ADP + phosphate + H(+) [RHEA:16429]
Member: UDP-N-acetylglucosamine 1-carboxyvinyltransferase (EC 2.5.1.7). Genes: murA (SAMN05428642_10218, A0A1K2IGF1)
  phosphoenolpyruvate + UDP-N-acetyl-alpha-D-glucosamine = UDP-N-acetyl-3-O-(1-carboxyvinyl)-alpha-D-glucosamine + phosphate [RHEA:18681]
Member: UDP-N-acetylmuramate--L-alanine ligase (EC 6.3.2.8). Genes: murC (SAMN05428642_103182, A0A1K2IM42)
  UDP-N-acetyl-alpha-D-muramate + L-alanine + ATP = UDP-N-acetyl-alpha-D-muramoyl-L-alanine + ADP + phosphate + H(+) [RHEA:23372]
Member: UDP-N-acetylmuramoyl-L-alanyl-D-glutamate--2,6-diaminopimelate ligase (EC 6.3.2.13). Genes: murE (SAMN05428642_103177, A0A1K2IMN4)
  UDP-N-acetyl-alpha-D-muramoyl-L-alanyl-D-glutamate + meso-2,6-diaminopimelate + ATP = UDP-N-acetyl-alpha-D-muramoyl-L-alanyl-gamma-D-glutamyl-meso-2,6-diaminopimelate + ADP + phosphate + H(+) [RHEA:23676]
Member: peptidoglycan glycosyltransferase (EC 2.4.99.28). Genes: mtgA (SAMN05428642_101847, A0A1K2ICY5)
  [GlcNAc-(1->4)-Mur2Ac(oyl-L-Ala-gamma-D-Glu-L-Lys-D-Ala-D-Ala)](n)-di-trans,octa-cis-undecaprenyl diphosphate + beta-D-GlcNAc-(1->4)-Mur2Ac(oyl-L-Ala-gamma-D-Glu-L-Lys-D-Ala-D-Ala)-di-trans,octa-cis-undecaprenyl diphosphate = [GlcNAc-(1->4)-Mur2Ac(oyl-L-Ala-gamma-D-Glu-L-Lys-D-Ala-D-Ala)](n+1)-di-trans,octa-cis-undecaprenyl diphosphate + di-trans,octa-cis-undecaprenyl diphosphate + H(+) [RHEA:23708]
Member: UDP-N-acetylmuramoyl-tripeptide--D-alanyl-D-alanine ligase (EC 6.3.2.10). Genes: murF (SAMN05428642_101166, A0A1K2IA76)
  D-alanyl-D-alanine + UDP-N-acetyl-alpha-D-muramoyl-L-alanyl-gamma-D-glutamyl-meso-2,6-diaminopimelate + ATP = UDP-N-acetyl-alpha-D-muramoyl-L-alanyl-gamma-D-glutamyl-meso-2,6-diaminopimeloyl-D-alanyl-D-alanine + ADP + phosphate + H(+) [RHEA:28374]
Member: phospho-N-acetylmuramoyl-pentapeptide-transferase (EC 2.7.8.13). Genes: mraY (SAMN05428642_103178, A0A1K2IM35)
  UDP-N-acetyl-alpha-D-muramoyl-L-alanyl-gamma-D-glutamyl-meso-2,6-diaminopimeloyl-D-alanyl-D-alanine + di-trans,octa-cis-undecaprenyl phosphate = di-trans,octa-cis-undecaprenyl diphospho-N-acetyl-alpha-D-muramoyl-L-alanyl-D-glutamyl-meso-2,6-diaminopimeloyl-D-alanyl-D-alanine + UMP [RHEA:28386]
Member: undecaprenyldiphospho-muramoylpentapeptide beta-N-acetylglucosaminyltransferase (EC 2.4.1.227). Genes: murG (SAMN05428642_103181, A0A1K2IMP2)
  di-trans,octa-cis-undecaprenyl diphospho-N-acetyl-alpha-D-muramoyl-L-alanyl-D-glutamyl-meso-2,6-diaminopimeloyl-D-alanyl-D-alanine + UDP-N-acetyl-alpha-D-glucosamine = di-trans,octa-cis-undecaprenyl diphospho-[N-acetyl-alpha-D-glucosaminyl-(1->4)]-N-acetyl-alpha-D-muramoyl-L-alanyl-D-glutamyl-meso-2,6-diaminopimeloyl-D-alanyl-D-alanine + UDP + H(+) [RHEA:31227]

Pathway: peptidoglycan biosynthesis (cell wall biogenesis) in Flaviramulus basaltis.
